Organism: Dictyobacter aurantiacus. Proteins placed by automatic annotation (unreviewed entries).

Member: glycerol-3-phosphate dehydrogenase [NAD(P)(+)] (EC 1.1.1.94); glycerol-3-phosphate dehydrogenase (NAD(+)) (EC 1.1.1.8). Genes: gpsA (KDAU_24940, A0A401ZE75)
  sn-glycerol 3-phosphate + NAD(+) = dihydroxyacetone phosphate + NADH + H(+) [RHEA:11092]
  sn-glycerol 3-phosphate + NADP(+) = dihydroxyacetone phosphate + NADPH + H(+) [RHEA:11096]

Pathway: glycerophospholipid metabolism (membrane lipid metabolism) in Dictyobacter aurantiacus.
